Chlorella Ohadii GEM (fayazsoleymani/c_ohadii_GEM): Sesquiterpenoid and triterpenoid biosynthesis
Organism: Chlorella ohadii
3 reactions and 1 gene.
The model file names no subsystems; reactions are grouped by the subsystem or pathway that their identifiers have in BiGG, VMH, KEGG or MetaCyc, so a group may be only a fragment of its pathway.

reaction | equation | compartment | EC | gene rule | PMID
RXN-12327: cucurbitadienol synthase | (3S)-2,3-epoxy-2,3-dihydrosqualene [endoplasmicReticulum] + 0.000248997 prot_KAI7837900.1 [0] => cucurbitadienol [endoplasmicReticulum] | several | 5.4.99.33 | KAI7837939.1 | -
RXN-12330: camelliol C synthase | (3S)-2,3-epoxy-2,3-dihydrosqualene [endoplasmicReticulum] + 0.000169092 prot_KAI7837900.1 [0] => camelliol C [endoplasmicReticulum] | several | 5.4.99.38 | KAI7837939.1 | -
RXN-12338: lupan-3beta,20-diol synthase | (3S)-2,3-epoxy-2,3-dihydrosqualene [endoplasmicReticulum] + H2O [endoplasmicReticulum] + 0.00029769 prot_KAI7837900.1 [0] => lupan-3beta,20-diol [endoplasmicReticulum] | several | 4.2.1.128 | KAI7837939.1 | -